Malonyl-CoA biosynthesis in Fulvimarina endophytica

Class: Lipid metabolism. Proteins placed by automatic annotation (unreviewed entries).

Sub-pathway: malonyl-CoA from acetyl-CoA
Step 1 of 1: biotin carboxylase (EC 6.3.4.14). Genes: accC (DYI37_16045, A0A371WZD2)
  N(6)-biotinyl-L-lysyl-[protein] + hydrogencarbonate + ATP = N(6)-carboxybiotinyl-L-lysyl-[protein] + ADP + phosphate + H(+) [RHEA:13501]
Step 1 of 1: acetyl-CoA carboxytransferase (EC 2.1.3.15). Genes: accA (DYI37_13235, A0A371X119)
  N(6)-carboxybiotinyl-L-lysyl-[protein] + acetyl-CoA = N(6)-biotinyl-L-lysyl-[protein] + malonyl-CoA [RHEA:54728]
